MapMan bin: DNA damage response > base excision repair (BER) > apurinic/apyrimidinic (AP) endonuclease activities > AP-endonuclease (ARP)
Species: Trochodendron aralioides
Database: MapMan bin assignment (PLAZA 5.0)
Identifier: 14.5.10.3
Parent bin: DNA damage response > base excision repair (BER) > apurinic/apyrimidinic (AP) endonuclease activities

Genes assigned to this bin (1):
- TAR636G3531
